One subsystem of Gut microbiome atlas model msp_0231, a genome-scale metabolic model of unclassified Erysipelotrichaceae (metagenomic species pangenome msp_0231): 3 reactions.
The model file names no subsystems; reactions are grouped by the subsystem or pathway that their identifiers have in BiGG, VMH, KEGG or MetaCyc, so a group may be only a fragment of its pathway.

reaction | equation | compartment | EC | gene rule | PMID
L-Alanine racemase | L-Alanine <-> D-Alanine | cytosol | 5.1.1.1 | - | -
D-AlanineD-Alanine ligase (ADP-forming) | ATP + 2 D-Alanine -> ADP + Phosphate + H+ + Ala-Ala | cytosol | 6.3.2.4 | - | -
D-Alanine:poly(ribitol phosphate) ligase (AMP-forming) | ATP + D-Alanine + (Ribitol phosphate)n <-> PPi + AMP + O-D-Alanyl-poly(ribitol phosphate) | cytosol | 6.1.1.13 | - | -

Subsystem: D-Alanine metabolism